Pathway: Propanoate metabolism - Burkholderia sola
KEGG pathway bsoa00640
Organism: Burkholderia sola (Prokaryotes > Bacteria > Betaproteobacteria > Burkholderia)
Derived from the reference map by orthology, which does not show that the pathway is active here.
Only part of this genome's gene assignments is listed here.
Class: Metabolism > Carbohydrate metabolism

## Methylcitrate cycle (module M00982, complete in this genome)
1) Oxaloacetate + Propanoyl-CoA <=> 2-Methylcitrate. 2-Methylcitrate + CoA <=> Propanoyl-CoA + Oxaloacetate + H2O (R00931, EC 2.3.3.5). Catalysed by 2-methylcitrate synthase: prpC (ACVQKU_20420).
2) 2-Methylcitrate => 2-Methyl-trans-aconitate. 2-Methylcitrate <=> 2-Methyl-trans-aconitate + H2O (R11263, EC 4.2.1.117). Catalysed by 2-methylcitrate dehydratase (2-methyl-trans-aconitate forming): acnD (ACVQKU_20425).
3) 2-Methyl-trans-aconitate <=> (Z)-But-2-ene-1,2,3-tricarboxylate (R11264, EC 5.3.3.-). Catalysed by 2-methylaconitate isomerase: prpF (ACVQKU_20430).
4) (Z)-But-2-ene-1,2,3-tricarboxylate <=> (2S,3R)-3-Hydroxybutane-1,2,3-tricarboxylate. (2S,3R)-3-Hydroxybutane-1,2,3-tricarboxylate <=> (Z)-But-2-ene-1,2,3-tricarboxylate + H2O (R04425, EC 4.2.1.99). Catalysed by aconitate hydratase 2 / 2-methylisocitrate dehydratase: acnB (ACVQKU_24270).
5) (2S,3R)-3-Hydroxybutane-1,2,3-tricarboxylate <=> Succinate. (2S,3R)-3-Hydroxybutane-1,2,3-tricarboxylate <=> Pyruvate + Succinate (R00409, EC 4.1.3.30). Catalysed by methylisocitrate lyase: prpB (ACVQKU_20415).
6) Succinate => Fumarate. Reaction R02164.
7) Fumarate => (S)-Malate. (S)-Malate <=> Fumarate + H2O (R01082, EC 4.2.1.2). Catalysed by fumarate hydratase, class II: fumC (ACVQKU_05225).
8) (S)-Malate => Oxaloacetate. Reaction R00342 or R00361.

## Further reactions
  Enzyme N6-(dihydrolipoyl)lysine => Enzyme N6-(lipoyl)lysine. Enzyme N6-(dihydrolipoyl)lysine + NAD+ <=> Enzyme N6-(lipoyl)lysine + NADH + H+ (R07618, EC 1.8.1.4). Catalysed by dihydrolipoyl dehydrogenase: lpdA (ACVQKU_05980), lpdA (ACVQKU_07440), lpdA (ACVQKU_11160).
  Acetyl-CoA => Malonyl-CoA. ATP + Acetyl-CoA + HCO3- <=> ADP + Orthophosphate + Malonyl-CoA (R00742, EC 6.4.1.2). Catalysed by acetyl-CoA carboxylase, biotin carboxylase subunit: accC (ACVQKU_02915); acetyl-CoA carboxylase carboxyl transferase subunit beta: accD (ACVQKU_28065).
  Succinate <=> Succinyl-CoA. ATP + Succinate + CoA <=> ADP + Orthophosphate + Succinyl-CoA (R00405, EC 6.2.1.5). Catalysed by succinyl-CoA synthetase alpha subunit: sucD (ACVQKU_13870); succinyl-CoA synthetase beta subunit: sucC (ACVQKU_13875).

## Modules complete in this genome
  Methylcitrate cycle (M00982)
